OB09G24400 targets
Oryza brachyantha, PlantRegMap

Method: promoter scan with the factor's binding motif, no further support

Genes with the motif in their promoter (461):
EPlOBRG00000000057, EPlOBRG00000000101, EPlOBRG00000000132, EPlOBRG00000000198, EPlOBRG00000000208, EPlOBRG00000000236, EPlOBRG00000000407, EPlOBRG00000000523, EPlOBRG00000000558, EPlOBRG00000000632, EPlOBRG00000000677, EPlOBRG00000000742, EPlOBRG00000000827, EPlOBRG00000000851, EPlOBRG00000000910, EPlOBRG00000000992, EPlOBRG00000001017, EPlOBRG00000001027, EPlOBRG00000001034, EPlOBRG00000001086, EPlOBRG00000001165, EPlOBRG00000001212, EPlOBRG00000001252, EPlOBRG00000001348, EPlOBRG00000001405,
EPlOBRG00000001422, EPlOBRG00000001460, EPlOBRG00000001482, EPlOBRG00000001578, EPlOBRG00000001802, EPlOBRG00000001837, EPlOBRG00000001860, EPlOBRG00000001900, EPlOBRG00000001951, EPlOBRG00000001970, EPlOBRG00000001977, EPlOBRG00000002000, EPlOBRG00000002014, EPlOBRG00000002065, EPlOBRG00000002066, NCS6, OB0041G10090, OB0042G10090, OB0069G10020, OB0100G10010, OB0188G10010, OB01G10060, OB01G10400, OB01G12630, OB01G13870,
OB01G16780, OB01G16790, OB01G17340, OB01G18120, OB01G18730, OB01G18750, OB01G19580, OB01G19710, OB01G19870, OB01G19940, OB01G20970, OB01G22290, OB01G22350, OB01G22760, OB01G24080, OB01G25020, OB01G26620, OB01G26870, OB01G30100, OB01G30140, OB01G30600, OB01G30910, OB01G31340, OB01G32440, OB01G34050,
OB01G34190, OB01G34680, OB01G36250, OB01G36740, OB01G36880, OB01G37550, OB01G41290, OB01G41410, OB01G41570, OB01G41950, OB01G43670, OB01G45620, OB01G45660, OB01G48040, OB01G48530, OB01G50790, OB01G51300, OB01G51690, OB01G53070, OB01G54450, OB01G54470, OB01G55120, OB02G10310, OB02G10390, OB02G10460,
OB02G10740, OB02G11650, OB02G12170, OB02G13330, OB02G14130, OB02G14810, OB02G16360, OB02G16390, OB02G17960, OB02G19120, OB02G20840, OB02G22770, OB02G22780, OB02G24390, OB02G24600, OB02G25610, OB02G27570, OB02G28260, OB02G28330, OB02G28550, OB02G29270, OB02G29360, OB02G31580, OB02G32660, OB02G32810,
OB02G33600, OB02G33710, OB02G36600, OB02G37610, OB02G38190, OB02G38540, OB02G39450, OB02G40170, OB02G41380, OB02G41900, OB02G44040, OB02G45380, OB0337G10020, OB03G11240, OB03G11750, OB03G12140, OB03G12840, OB03G13000, OB03G13520, OB03G13610, OB03G13840, OB03G16130, OB03G17290, OB03G18480, OB03G19590,
OB03G19860, OB03G20320, OB03G21390, OB03G22120, OB03G22690, OB03G22970, OB03G23610, OB03G26310, OB03G27060, OB03G27100, OB03G27150, OB03G27540, OB03G27620, OB03G28400, OB03G29010, OB03G29090, OB03G29910, OB03G30250, OB03G30400, OB03G31180, OB03G31280, OB03G31350, OB03G31650, OB03G32690, OB03G33230,
OB03G36400, OB03G36410, OB03G37170, OB03G38340, OB03G38830, OB03G42040, OB03G42190, OB03G43070, OB03G43220, OB03G46000, OB03G46070, OB03G47210, OB03G47570, OB03G48020, OB03G48340, OB03G48840, OB03G48870, OB04G10500, OB04G10850, OB04G11000, OB04G11630, OB04G13470, OB04G13740, OB04G14880, OB04G14890,
OB04G16430, OB04G16510, OB04G16520, OB04G16850, OB04G16880, OB04G17390, OB04G19110, OB04G21160, OB04G23170, OB04G24510, OB04G26100, OB04G26720, OB04G26790, OB04G26800, OB04G28880, OB04G29690, OB04G30020, OB04G30100, OB04G31450, OB04G31860, OB04G32200, OB04G34520, OB04G35580, OB04G36270, OB05G11560,
OB05G12370, OB05G12410, OB05G12440, OB05G13550, OB05G13910, OB05G14190, OB05G14650, OB05G15620, OB05G16140, OB05G16210, OB05G16220, OB05G16400, OB05G16730, OB05G16840, OB05G17960, OB05G18590, OB05G19840, OB05G19860, OB05G20460, OB05G21690, OB05G23700, OB05G24500, OB05G25640, OB05G27590, OB05G28000,
OB05G28400, OB05G29140, OB05G29920, OB05G30120, OB05G30300, OB05G30360, OB05G30820, OB05G32810, OB05G33570, OB05G34530, OB05G35290, OB05G35390, OB06G10020, OB06G10930, OB06G11640, OB06G12030, OB06G12700, OB06G13460, OB06G13690, OB06G13880, OB06G15200, OB06G15300, OB06G16340, OB06G16570, OB06G16760,
OB06G16780, OB06G17300, OB06G17540, OB06G19080, OB06G21580, OB06G22440, OB06G22510, OB06G23510, OB06G23970, OB06G24040, OB06G24160, OB06G24300, OB06G25560, OB06G25570, OB06G25780, OB06G27830, OB06G28420, OB06G30070, OB06G30080, OB06G30500, OB06G33550, OB06G33880, OB06G33950, OB06G34570, OB06G34940,
OB06G35140, OB06G35900, OB06G36020, OB07G10370, OB07G10920, OB07G10940, OB07G12080, OB07G12570, OB07G13160, OB07G13480, OB07G13750, OB07G15490, OB07G16350, OB07G16820, OB07G17230, OB07G17420, OB07G17650, OB07G18870, OB07G19040, OB07G20160, OB07G21030, OB07G21090, OB07G21480, OB07G21540, OB07G23230,
OB07G28150, OB07G28260, OB07G28380, OB07G28490, OB07G28520, OB07G28840, OB07G29540, OB07G30110, OB07G30820, OB07G30850, OB07G31080, OB07G32950, OB08G10550, OB08G11160, OB08G12210, OB08G12980, OB08G13250, OB08G15350, OB08G16610, OB08G17010, OB08G17090, OB08G17660, OB08G18000, OB08G18070, OB08G19330,
OB08G20840, OB08G22390, OB08G23750, OB08G24930, OB08G24970, OB08G25220, OB08G25370, OB08G26030, OB08G27360, OB08G28290, OB08G28470, OB08G29600, OB08G29990, OB08G30950, OB09G11190, OB09G12270, OB09G12630, OB09G13900, OB09G14360, OB09G14550, OB09G15680, OB09G16700, OB09G17720, OB09G21300, OB09G21480,
OB09G21860, OB09G22040, OB09G22380, OB09G22410, OB09G23370, OB09G23770, OB09G24760, OB09G25020, OB09G25070, OB09G26490, OB10G11170, OB10G11840, OB10G12280, OB10G12970, OB10G13210, OB10G13630, OB10G15820, OB10G16390, OB10G16860, OB10G17120, OB10G17520, OB10G18180, OB10G18410, OB10G19040, OB10G19050,
OB10G19320, OB10G19590, OB10G19940, OB10G21620, OB10G21720, OB10G21740, OB10G21990, OB10G22170, OB10G22550, OB10G23560, OB10G23770, OB10G25040, OB10G26920, OB11G11150, OB11G12920, OB11G16340, OB11G17500, OB11G17720, OB11G19070, OB11G19180, OB11G19240, OB11G19830, OB11G20080, OB11G20520, OB11G22060,
OB11G23570, OB11G23640, OB11G24690, OB11G24840, OB11G25250, OB11G26020, OB11G27220, OB11G27520, OB11G27770, OB12G11350, OB12G11400, OB12G11840, OB12G12540, OB12G12620, OB12G13270, OB12G13460, OB12G13910, OB12G15180, OB12G15840, OB12G18120, OB12G18260, OB12G18370, OB12G18910, OB12G19150, OB12G20500,
OB12G21300, OB12G22350, OB12G22450, OB12G22670, OB12G23200, OB12G23580, OB12G24430, OB12G24460, OB12G25690, OB12G26850, OB12G27000
